Thymidylate biosynthesis in Litorilituus sediminis JCM 17549

Genome GCF_004295665.1 (Gammaproteobacteria); 5 of 7 orthologous groups present.

- NrdD, Anaerobic ribonucleoside-triphosphate reductase (COG1328; EC 1.1.98.6): EMK97_RS10930 (WP_130602108.1, 593 aa)
  a ribonucleoside 5'-triphosphate + formate + H(+) = a 2'-deoxyribonucleoside 5'-triphosphate + CO2 + H2O
- Dcd, dCTP deaminase (COG0717; EC 3.5.4.13): EMK97_RS02640 (WP_130599182.1, 197 aa)
  dCTP + H2O + H(+) = dUTP + NH4(+)
- Dut2, Dimeric dUTPase (COG4508; EC 3.6.1.23): EMK97_RS10045 (WP_130601774.1, 214 aa)
  dUTP + H2O = dUMP + diphosphate + H(+)
- ThyA, Thymidylate synthase (COG0207; EC 2.1.1.45): EMK97_RS18105 (WP_130604174.1, 283 aa)
  dUMP + (6R)-5,10-methylene-5,6,7,8-tetrahydrofolate = 7,8-dihydrofolate + dTMP
- Tmk, Thymidylate kinase (COG0125; EC 2.7.4.9): EMK97_RS01675 (WP_130598844.1, 210 aa)
  dTMP + ATP = dTDP + ADP
Not found in this genome: Dut (COG0756), ThyX (COG1351)
